Fatty acid beta-oxidation in Marinobacter guineae

Class: Lipid metabolism. Proteins placed by automatic annotation (unreviewed entries).

Member: long-chain-acyl-CoA dehydrogenase (EC 1.3.8.8); medium-chain acyl-CoA dehydrogenase (EC 1.3.8.7). Genes: CLH62_12090 (A0A2G1VE84), fadE (CLH62_13040, A0A2G1VF40)
  a long-chain 2,3-saturated fatty acyl-CoA + oxidized [electron-transfer flavoprotein] + H(+) = a long-chain (2E)-enoyl-CoA + reduced [electron-transfer flavoprotein] [RHEA:17721]
  a medium-chain 2,3-saturated fatty acyl-CoA + oxidized [electron-transfer flavoprotein] + H(+) = a medium-chain (2E)-enoyl-CoA + reduced [electron-transfer flavoprotein] [RHEA:14477]
Member: acetyl-CoA C-acyltransferase (EC 2.3.1.16). Genes: fadA (CLH62_18530, A0A2G1VBF2)
  an acyl-CoA + acetyl-CoA = a 3-oxoacyl-CoA + CoA [RHEA:21564]
Member: 3-hydroxyacyl-CoA dehydrogenase (EC 1.1.1.35). Genes: CLH62_18525 (A0A2G1VBI0), CLH62_14440 (A0A2G1VDC8), CLH62_10200 (A0A2G1VGR0)
  a (3S)-3-hydroxyacyl-CoA + NAD(+) = a 3-oxoacyl-CoA + NADH + H(+) [RHEA:22432]
Other members. Genes: CLH62_16160 (A0A2G1VCF7)
